Vancomycin resistance - Pseudomonas versuta
KEGG pathway ppsy01502
Organism: Pseudomonas versuta (Prokaryotes > Bacteria > other Gammaproteobacteria > Pseudomonas)
Derived from the reference map by orthology, which does not show that the pathway is active here.
Class: Human Diseases > Drug resistance: antimicrobial

Genes:
  AOC04_01015: D-alanine--D-alanine ligase [K01921; EC 6.3.2.4]
  alr (AOC04_20575): alanine racemase [K01775; EC 5.1.1.1]
  AOC04_00985: UDP-N-acetylmuramoyl-tripeptide--D-alanyl-D-alanine ligase [K01929; EC 6.3.2.10]
  AOC04_00990: phospho-N-acetylmuramoyl-pentapeptide-transferase [K01000; EC 2.7.8.13]
  murG (AOC04_01005): UDP-diphospho-muramoylpentapeptide beta-N-acetylglucosaminyltransferase [K02563; EC 2.4.1.227]
